TP53 Regulates Transcription of DNA Repair Genes

Organism: Drosophila melanogaster
Source: Reactome R-DME-6796648

Inferred computationally, by protein orthology, from the curated human pathway; names of forms and residue numbers follow that pathway's proteins.

References, PMID: 24662513, 12771027, 9858527, 11988847, 22988298, 26773055, 9063748, 12170774, 11350971, 18187580, 10984493, 11971958, 22012619, 25429106, 15781865, 25712099, 20096807, 23139867

Part of: Transcriptional Regulation by TP53

Steps, following the curated links (steps without a link are placed after those that make their inputs):

Step 1. CCNK binds CDK12
Reaction: CycK + CDK12 → CCNK:CDK12
Takes place in: nucleoplasm
Where:
  CCNK:CDK12 = complex of CycK, CDK12
References, PMID: 22012619
Next: step 2

Step 2. CCNK:CDK12 binds RNA Pol II at DNA repair genes
Reaction: Elongation Complex at DNA Repair Genes + CCNK:CDK12 → CCNK:CDK12:Elongation Complex at DNA Repair Genes
Takes place in: nucleoplasm
Where:
  Elongation Complex at DNA Repair Genes = complex of TFIIH, Hyperphosphorylated RNA Pol II at DNA repair genes, ELL (Su(Tpl)), FACT complex, Elongin Complex, TCEA1 (TfIIS)
  TFIIH = complex of ERCC3 (hay), Ssl1, Tfb1, Xpd, CAK, Tfb4, mrn, Tfb5
  CAK = complex of CDK7, CycH, Mat1
  Hyperphosphorylated RNA Pol II at DNA repair genes = complex of Ghost homologue of Nascent mRNAs of DNA repair genes regulated by CDK12, RNA Polymerase II holoenzyme complex (hyperphosphorylated):TFIIF complex, NELF complex, P-TEFb complex, Ghost homologue of DNA repair genes regulated by CDK12, DSIF complex, Fcp1
  RNA Polymerase II holoenzyme complex (hyperphosphorylated):TFIIF complex = complex of TFIIF, RNA Polymerase II holoenzyme complex (hyperphosphorylated)
  TFIIF = complex of TfIIFalpha, TfIIFbeta
  RNA Polymerase II holoenzyme complex (hyperphosphorylated) = complex of p-S2,S5(CTD)-POLR2A (Polr2A), POLR2G, POLR2J, POLR2B, POLR2E, POLR2K, POLR2I, POLR2L, POLR2H, POLR2F, POLR2C, POLR2D
  p-S2,S5(CTD)-POLR2A (Polr2A): with O-phospho-L-serine at 1843, O-phospho-L-serine at 1847, O-phospho-L-serine at 1850, O-phospho-L-serine at 1857, O-phospho-L-serine at 1861, O-phospho-L-serine at 1864, O-phospho-L-serine at 1868, O-phospho-L-serine at 1871, O-phospho-L-serine at 1875, O-phospho-L-serine at 1878, O-phospho-L-serine at 1882, O-phospho-L-serine at 1889, O-phospho-L-serine at 1892, O-phospho-L-serine at 1896, O-phospho-L-serine at 1899, O-phospho-L-serine at 1906, O-phospho-L-serine at 1910, O-phospho-L-serine at 1913, O-phospho-L-serine at 1917, O-phospho-L-serine at 1920, O-phospho-L-serine at 1924, O-phospho-L-serine at 1927, O-phospho-L-serine at 1931, O-phospho-L-serine at 1934
  NELF complex = complex of Nelf-A, Nelf-E, NELF-B, TH1
  P-TEFb complex = complex of CDK9, CCNT1,CCNT2,CCNK
  CCNT1,CCNT2,CCNK = any of CycK, CycT
  DSIF complex = complex of spt4, phospho-Spt5
  phospho-Spt5: with phosphorylated residue
  FACT complex = complex of Ssrp, dre4
  Elongin Complex = complex of Elongin B:C complex, EloA
  Elongin B:C complex = complex of EloC, EloB
  CCNK:CDK12:Elongation Complex at DNA Repair Genes = complex of Elongation Complex at DNA Repair Genes, CCNK:CDK12
References, PMID: 25561469, 25429106, 25712099, 22012619
Next: step 3

Step 3. CDK12 phosphorylates RNA Pol II CTD at DNA repair genes
Reaction: CCNK:CDK12:Elongation Complex at DNA Repair Genes + ATP → ADP + CCNK:CDK12:CDK12-Phosphorylated Elongation Complex at DNA repair genes
Takes place in: nucleoplasm
Catalysed by: CCNK:CDK12:Elongation Complex at DNA Repair Genes, cyclin-dependent protein serine/threonine kinase activity (active unit: CCNK:CDK12) (EC 2.7.11.22)
Where:
  CCNK:CDK12:CDK12-Phosphorylated Elongation Complex at DNA repair genes = complex of CCNK:CDK12, CDK12-Phosphorylated Elongation Complex
  CDK12-Phosphorylated Elongation Complex = complex of TFIIH, ELL (Su(Tpl)), FACT complex, CDK12-phosphorylated RNA Pol II at DNA repair genes, Elongin Complex, TCEA1 (TfIIS)
  CDK12-phosphorylated RNA Pol II at DNA repair genes = complex of Ghost homologue of Nascent mRNAs of DNA repair genes regulated by CDK12, NELF complex, P-TEFb complex, Ghost homologue of DNA repair genes regulated by CDK12, DSIF complex, Fcp1, p-3S-RNA Pol II:TFIIF
  p-3S-RNA Pol II:TFIIF = complex of TFIIF, RNA Polymerase II holoenzyme complex phosphorylated by CDK12
  RNA Polymerase II holoenzyme complex phosphorylated by CDK12 = complex of POLR2G, POLR2J, POLR2B, POLR2E, POLR2K, p-3S-POLR2A (Polr2A), POLR2I, POLR2L, POLR2H, POLR2F, POLR2C, POLR2D
  p-3S-POLR2A (Polr2A): with 3 x O-phospho-L-serine
References, PMID: 24662513, 25561469, 22988298, 25429106, 22012619

Step 4. CCNK binds CDK13
Reaction: CycK + CDK13 (Cdk12) → CCNK:CDK13
Takes place in: nucleoplasm
Where:
  CCNK:CDK13 = complex of CycK, CDK13 (Cdk12)
References, PMID: 22012619

Members (42): Cdk12, Cdk7, Cdk9, CycH, CycK, CycT, EloA, EloB, EloC, Fcp1, Mat1, NELF-B, Nelf-A, Nelf-E, Polr2A, Polr2B, Polr2C, Polr2D, Polr2E, Polr2F, Polr2G, Polr2H, Polr2I, Polr2J, Polr2K, Polr2L, Spt5, Ssl1, Ssrp, Su(Tpl), TH1, TfIIFalpha, TfIIFbeta, TfIIS, Tfb1, Tfb4, Tfb5, Xpd, dre4, hay, mrn, spt4